Organism: Ostreococcus lucimarinus CCE9901. Proteins placed by automatic annotation (unreviewed entries).

Member: tRNA (guanine(46)-N(7))-methyltransferase (EC 2.1.1.33). Genes: OSTLU_31566 (A4RX47)
  guanosine(46) in tRNA + S-adenosyl-L-methionine = N(7)-methylguanosine(46) in tRNA + S-adenosyl-L-homocysteine [RHEA:42708]

Pathway: N(7)-methylguanine-tRNA biosynthesis (trna modification) in Ostreococcus lucimarinus CCE9901.
